EMBL GEMs Halobacillus halophilus DSM 2266 type strain DSM 2266: Sulfur metabolism
Organism: Halobacillus halophilus DSM 2266 type strain DSM 2266
3 reactions and 2 genes.
The model file names no subsystems; reactions are grouped by the subsystem or pathway that their identifiers have in BiGG, VMH, KEGG or MetaCyc, so a group may be only a fragment of its pathway.

1. Adenosine 5'-phosphosulfate reductase;, EC 1.8.4.10
   Adenosine 5'-phosphosulfate + Reduced thioredoxin -> AMP + 2 H+ + Sulfite + Oxidized thioredoxin  (cytosol)
   Genes: WP_014642919.1

2. FMNH2 dependent monooxygenase
   Reduced FMN + O2 + Taurine -> Aminoacetaldehyde + FMN + H+ + H2O + Sulfite  (cytosol)

3. Aminoacetaldehyde oxidation
   Aminoacetaldehyde + H2O + NAD+ -> Glycine + 2 H+ + NADH  (cytosol)
   Genes: WP_014645072.1

Genes: WP_014645072.1, WP_014642919.1